Purine metabolism - Natrinema sp. J7-2
KEGG pathway nat00230
Organism: Natrinema sp. J7-2 (Prokaryotes > Archaea > Methanobacteriota > Natrinema)
Projected from a reference pathway through KEGG orthologs, so not all of it need apply to this organism.
Only part of this genome's gene assignments is listed here.
Class: Metabolism > Nucleotide metabolism

## De novo purine biosynthesis, PRPP + glutamine => IMP (module M00048, complete in this genome)
1. 5-Phospho-alpha-D-ribose 1-diphosphate + L-Glutamine => 5-Phosphoribosylamine. 5-Phosphoribosylamine + Diphosphate + L-Glutamate <=> L-Glutamine + 5-Phospho-alpha-D-ribose 1-diphosphate + H2O (R01072, EC 2.4.2.14). Catalysed by amidophosphoribosyltransferase: NJ7G_1314.
2. 5-Phosphoribosylamine => 5'-Phosphoribosylglycinamide. ATP + 5-Phosphoribosylamine + Glycine <=> ADP + Orthophosphate + 5'-Phosphoribosylglycinamide (R04144, EC 6.3.4.13). Catalysed by phosphoribosylamine---glycine ligase: NJ7G_3420.
3. 5'-Phosphoribosylglycinamide => 5'-Phosphoribosyl-N-formylglycinamide. 10-Formyltetrahydrofolate + 5'-Phosphoribosylglycinamide <=> Tetrahydrofolate + 5'-Phosphoribosyl-N-formylglycinamide (R04325, EC 2.1.2.2). Catalysed by phosphoribosylglycinamide/phosphoribosylaminoimidazolecarboxamide formyltransferase: NJ7G_4041.
4. 5'-Phosphoribosyl-N-formylglycinamide => 2-(Formamido)-N1-(5'-phosphoribosyl)acetamidine. ATP + 5'-Phosphoribosyl-N-formylglycinamide + L-Glutamine + H2O <=> ADP + Orthophosphate + 2-(Formamido)-N1-(5'-phosphoribosyl)acetamidine + L-Glutamate (R04463, EC 6.3.5.3). Catalysed by phosphoribosylformylglycinamidine synthase subunit PurS: NJ7G_3965; phosphoribosylformylglycinamidine synthase subunit PurQ / glutaminase: NJ7G_3964; phosphoribosylformylglycinamidine synthase subunit PurL: NJ7G_3069.
5. 2-(Formamido)-N1-(5'-phosphoribosyl)acetamidine => Aminoimidazole ribotide. ATP + 2-(Formamido)-N1-(5'-phosphoribosyl)acetamidine <=> ADP + Orthophosphate + Aminoimidazole ribotide (R04208, EC 6.3.3.1). Catalysed by phosphoribosylformylglycinamidine cyclo-ligase: NJ7G_3352.
6. Aminoimidazole ribotide => 5-Carboxyamino-1-(5-phospho-D-ribosyl)imidazole. ATP + Aminoimidazole ribotide + HCO3- <=> ADP + Orthophosphate + 5-Carboxyamino-1-(5-phospho-D-ribosyl)imidazole (R07404, EC 6.3.4.18). Catalysed by 5-(carboxyamino)imidazole ribonucleotide synthase: NJ7G_3744.
7. 5-Carboxyamino-1-(5-phospho-D-ribosyl)imidazole <=> 1-(5-Phospho-D-ribosyl)-5-amino-4-imidazolecarboxylate (R07405, EC 5.4.99.18). Catalysed by 5-(carboxyamino)imidazole ribonucleotide mutase: NJ7G_3745.
8. 1-(5-Phospho-D-ribosyl)-5-amino-4-imidazolecarboxylate <=> 1-(5'-Phosphoribosyl)-5-amino-4-(N-succinocarboxamide)-imidazole. ATP + 1-(5-Phospho-D-ribosyl)-5-amino-4-imidazolecarboxylate + L-Aspartate <=> ADP + Orthophosphate + 1-(5'-Phosphoribosyl)-5-amino-4-(N-succinocarboxamide)-imidazole (R04591, EC 6.3.2.6). Catalysed by phosphoribosylaminoimidazole-succinocarboxamide synthase: NJ7G_3949.
9. 1-(5'-Phosphoribosyl)-5-amino-4-(N-succinocarboxamide)-imidazole <=> 1-(5'-Phosphoribosyl)-5-amino-4-imidazolecarboxamide. 1-(5'-Phosphoribosyl)-5-amino-4-(N-succinocarboxamide)-imidazole <=> Fumarate + 1-(5'-Phosphoribosyl)-5-amino-4-imidazolecarboxamide (R04559, EC 4.3.2.2). Catalysed by adenylosuccinate lyase: NJ7G_4042.
10. 1-(5'-Phosphoribosyl)-5-amino-4-imidazolecarboxamide => 1-(5'-Phosphoribosyl)-5-formamido-4-imidazolecarboxamide. 10-Formyltetrahydrofolate + 1-(5'-Phosphoribosyl)-5-amino-4-imidazolecarboxamide <=> Tetrahydrofolate + 1-(5'-Phosphoribosyl)-5-formamido-4-imidazolecarboxamide (R04560, EC 2.1.2.3). Catalysed by phosphoribosylglycinamide/phosphoribosylaminoimidazolecarboxamide formyltransferase: NJ7G_4041.
11. 1-(5'-Phosphoribosyl)-5-formamido-4-imidazolecarboxamide <=> IMP. IMP + H2O <=> 1-(5'-Phosphoribosyl)-5-formamido-4-imidazolecarboxamide (R01127, EC 3.5.4.10). Catalysed by IMP cyclohydrolase: NJ7G_0427.

## Adenine ribonucleotide biosynthesis, IMP => ADP,ATP (module M00049, complete in this genome)
1. IMP => N6-(1,2-Dicarboxyethyl)-AMP. GTP + IMP + L-Aspartate <=> GDP + Orthophosphate + N6-(1,2-Dicarboxyethyl)-AMP (R01135, EC 6.3.4.4). Catalysed by adenylosuccinate synthase: NJ7G_3123.
2. N6-(1,2-Dicarboxyethyl)-AMP => AMP. N6-(1,2-Dicarboxyethyl)-AMP <=> Fumarate + AMP (R01083, EC 4.3.2.2). Catalysed by adenylosuccinate lyase: NJ7G_4042.
3. AMP <=> ADP. ATP + AMP <=> 2 ADP (R00127, EC 2.7.4.3). Catalysed by adenylate kinase: NJ7G_2034; adenylate kinase: NJ7G_0771.
4. ADP <=> ATP. ATP + NDP <=> ADP + Nucleoside triphosphate (R00331, EC 2.7.4.6). Catalysed by nucleoside-diphosphate kinase: NJ7G_1157.

## Deoxyribonucleotide biosynthesis, ADP/GDP/CDP/UDP => dATP/dGTP/dCTP/dUTP (module M00053, complete in this genome)
1. ADP => dADP. dADP + Thioredoxin disulfide + H2O <=> Thioredoxin + ADP (R02017, EC 1.17.4.1). Catalysed by ribonucleoside-diphosphate reductase alpha chain: NJ7G_1568, NJ7G_1933; ribonucleoside-diphosphate reductase beta chain: NJ7G_0154, NJ7G_1537, NJ7G_1934, NJ7G_2433.
2. dADP <=> dATP. ATP + dADP <=> ADP + dATP (R01137, EC 2.7.4.6). Catalysed by nucleoside-diphosphate kinase: NJ7G_1157.
3. New starting compound: GDP => dGDP. dGDP + Thioredoxin disulfide + H2O <=> GDP + Thioredoxin (R02019, EC 1.17.4.1). Catalysed by ribonucleoside-diphosphate reductase alpha chain: NJ7G_1568, NJ7G_1933; ribonucleoside-diphosphate reductase beta chain: NJ7G_0154, NJ7G_1537, NJ7G_1934, NJ7G_2433.
4. dGDP <=> dGTP. ATP + dGDP <=> ADP + dGTP (R01857, EC 2.7.4.6). Catalysed by nucleoside-diphosphate kinase: NJ7G_1157.
5. New starting compound: CDP => dCDP. dCDP + Thioredoxin disulfide + H2O <=> Thioredoxin + CDP (R02024, EC 1.17.4.1). Catalysed by ribonucleoside-diphosphate reductase alpha chain: NJ7G_1568, NJ7G_1933; ribonucleoside-diphosphate reductase beta chain: NJ7G_0154, NJ7G_1537, NJ7G_1934, NJ7G_2433.
6. dCDP => dCTP. ATP + dCDP <=> ADP + dCTP (R02326, EC 2.7.4.6). Catalysed by nucleoside-diphosphate kinase: NJ7G_1157.
7. New starting compound: UDP => dUDP. dUDP + Thioredoxin disulfide + H2O <=> Thioredoxin + UDP (R02018, EC 1.17.4.1). Catalysed by ribonucleoside-diphosphate reductase alpha chain: NJ7G_1568, NJ7G_1933; ribonucleoside-diphosphate reductase beta chain: NJ7G_0154, NJ7G_1537, NJ7G_1934, NJ7G_2433.
8. dUDP => dUTP. ATP + dUDP <=> ADP + dUTP (R02331, EC 2.7.4.6). Catalysed by nucleoside-diphosphate kinase: NJ7G_1157.

## Guanine ribonucleotide biosynthesis, IMP => GDP,GTP (module M00050, partly present)
1. IMP => Xanthosine 5'-phosphate. IMP + NAD+ + H2O <=> Xanthosine 5'-phosphate + NADH + H+ (R01130, EC 1.1.1.205). Catalysed by IMP dehydrogenase: NJ7G_0800, NJ7G_2238.
2. Xanthosine 5'-phosphate => GMP. ATP + Xanthosine 5'-phosphate + Ammonia <=> AMP + Diphosphate + GMP (R01230, EC 6.3.5.2). Catalysed by GMP synthase (glutamine-hydrolysing): NJ7G_0491, NJ7G_2725, NJ7G_3154. Alternatively: ATP + Xanthosine 5'-phosphate + L-Glutamine + H2O <=> AMP + Diphosphate + GMP + L-Glutamate (R01231, EC 6.3.5.2). Catalysed by GMP synthase (glutamine-hydrolysing): NJ7G_0491, NJ7G_2725, NJ7G_3154.
3. GMP <=> GDP. Reaction R00332.
4. GDP <=> GTP. ATP + GDP <=> ADP + GTP (R00330, EC 2.7.4.6). Catalysed by nucleoside-diphosphate kinase: NJ7G_1157.

## Further reactions
  IMP => Inosine. IMP + H2O <=> Inosine + Orthophosphate (R01126, EC 3.1.3.5). Catalysed by 5'/3'-nucleotidase: NJ7G_3169, NJ7G_3762.
  AMP => Adenosine. AMP + H2O <=> Adenosine + Orthophosphate (R00183, EC 3.1.3.5). Catalysed by 5'/3'-nucleotidase: NJ7G_3169, NJ7G_3762.
  (S)-Allantoin <=> Allantoate. (S)-Allantoin + H2O <=> Allantoate (R02425, EC 3.5.2.5). Catalysed by allantoinase: NJ7G_1362.
  GMP => Guanosine. GMP + H2O <=> Guanosine + Orthophosphate (R01227, EC 3.1.3.5). Catalysed by 5'/3'-nucleotidase: NJ7G_3169, NJ7G_3762.
  Guanosine <=> Guanine. Guanosine + Orthophosphate <=> Guanine + alpha-D-Ribose 1-phosphate (R02147, EC 2.4.2.15). Catalysed by guanosine phosphorylase: NJ7G_4166.
  D-Ribose 5-phosphate => 5-Phospho-alpha-D-ribose 1-diphosphate. ATP + D-Ribose 5-phosphate <=> AMP + 5-Phospho-alpha-D-ribose 1-diphosphate (R01049, EC 2.7.6.1). Catalysed by ribose-phosphate pyrophosphokinase: NJ7G_0549.
  1-(5'-Phosphoribosyl)-5-amino-4-imidazolecarboxamide <=> 5-Amino-4-imidazolecarboxyamide. 1-(5'-Phosphoribosyl)-5-amino-4-imidazolecarboxamide + Diphosphate <=> 5-Amino-4-imidazolecarboxyamide + 5-Phospho-alpha-D-ribose 1-diphosphate (R04378, EC 2.4.2.7). Catalysed by adenine phosphoribosyltransferase: NJ7G_2164, NJ7G_2802, NJ7G_3822.
  dAMP <=> dADP. ATP + dAMP <=> ADP + dADP (R01547, EC 2.7.4.3). Catalysed by adenylate kinase: NJ7G_2034; adenylate kinase: NJ7G_0771.
  dAMP <=> Deoxyadenosine. dAMP + H2O <=> Deoxyadenosine + Orthophosphate (R02088, EC 3.1.3.5). Catalysed by 5'/3'-nucleotidase: NJ7G_3169, NJ7G_3762.
  AMP <=> Adenine. AMP + Diphosphate <=> Adenine + 5-Phospho-alpha-D-ribose 1-diphosphate (R00190, EC 2.4.2.7). Catalysed by adenine phosphoribosyltransferase: NJ7G_2164, NJ7G_2802, NJ7G_3822.
  Xanthosine 5'-phosphate => Xanthosine. Xanthosine 5'-phosphate + H2O <=> Xanthosine + Orthophosphate (R02719, EC 3.1.3.5). Catalysed by 5'/3'-nucleotidase: NJ7G_3169, NJ7G_3762.
  ADP => P1,P4-Bis(5'-adenosyl)tetraphosphate. ADP + ATP <=> Orthophosphate + P1,P4-Bis(5'-adenosyl)tetraphosphate (R00126, EC 2.7.7.53). Catalysed by ATP adenylyltransferase: NJ7G_4204.
  ATP => 3',5'-Cyclic AMP. ATP <=> 3',5'-Cyclic AMP + Diphosphate (R00089, EC 4.6.1.1). Catalysed by adenylate cyclase, class 2: NJ7G_3443.
  dGTP => dGMP. dGTP + H2O <=> dGMP + Diphosphate (R01855, EC 3.6.1.-). Catalysed by XTP/dITP diphosphohydrolase: NJ7G_2239.
  dGMP <=> Deoxyguanosine. dGMP + H2O <=> Deoxyguanosine + Orthophosphate (R01968, EC 3.1.3.5). Catalysed by 5'/3'-nucleotidase: NJ7G_3169, NJ7G_3762.
  N6-Succino-2-amino-2'-deoxyadenylate => dZMP. N6-Succino-2-amino-2'-deoxyadenylate <=> dZMP + Fumarate (R12851, EC 4.3.2.2). Catalysed by adenylosuccinate lyase: NJ7G_4042.
  dZDP => dZTP. dZDP + ATP <=> dZTP + ADP (R12853, EC 2.7.4.6). Catalysed by nucleoside-diphosphate kinase: NJ7G_1157.
  GTP => 3',5'-Cyclic GMP. GTP <=> 3',5'-Cyclic GMP + Diphosphate (R00434, EC 4.6.1.1). Catalysed by adenylate cyclase, class 2: NJ7G_3443.
  ITP => IDP. ITP + H2O <=> IDP + Orthophosphate (R00719, EC 3.6.1.73). Catalysed by inosine/xanthosine triphosphatase: NJ7G_4147.
  IDP <=> ITP. ATP + IDP <=> ADP + ITP (R00722, EC 2.7.4.6). Catalysed by nucleoside-diphosphate kinase: NJ7G_1157.
  ITP => IMP. ITP + H2O <=> IMP + Diphosphate (R00720, EC 3.6.1.66). Catalysed by XTP/dITP diphosphohydrolase: NJ7G_2239.
  ADP-ribose => D-Ribose 5-phosphate. ADP-ribose + H2O <=> AMP + D-Ribose 5-phosphate (R01054, EC 3.6.1.13, 3.6.1.-). Catalysed by ADP-ribose diphosphatase: NJ7G_2916, NJ7G_4004.
  alpha-D-Ribose 1-phosphate <=> D-Ribose 5-phosphate (R01057, EC 5.4.2.2, 5.4.2.7). Catalysed by phosphomannomutase / phosphoglucomutase: NJ7G_0552; phosphopentomutase: NJ7G_1485.
  XTP => Xanthosine 5'-phosphate. XTP + H2O <=> Xanthosine 5'-phosphate + Diphosphate (R02720, EC 3.6.1.66). Catalysed by XTP/dITP diphosphohydrolase: NJ7G_2239.
  dIDP <=> dITP. ATP + dIDP <=> ADP + dITP (R03530, EC 2.7.4.6). Catalysed by nucleoside-diphosphate kinase: NJ7G_1157.
  dITP => 2'-Deoxyinosine 5'-phosphate. dITP + H2O <=> 2'-Deoxyinosine 5'-phosphate + Diphosphate (R03531, EC 3.6.1.66). Catalysed by XTP/dITP diphosphohydrolase: NJ7G_2239.
  3'-AMP => Adenosine. 3'-AMP + H2O <=> Adenosine + Orthophosphate (R01562, EC 3.1.3.6). Catalysed by 5'/3'-nucleotidase: NJ7G_3169, NJ7G_3762.
  Guanosine 3'-phosphate => Guanosine. Guanosine 3'-phosphate + H2O <=> Guanosine + Orthophosphate (R02148, EC 3.1.3.6). Catalysed by 5'/3'-nucleotidase: NJ7G_3169, NJ7G_3762.
  Adenylyl sulfate => P1,P4-Bis(5'-adenosyl)tetraphosphate. Adenylyl sulfate + ATP <=> Sulfate + P1,P4-Bis(5'-adenosyl)tetraphosphate (R01618, EC 2.7.7.53). Catalysed by ATP adenylyltransferase: NJ7G_4204.

## Modules complete in this genome
  De novo purine biosynthesis, PRPP + glutamine => IMP (M00048)
  Adenine ribonucleotide biosynthesis, IMP => ADP,ATP (M00049)
  Deoxyribonucleotide biosynthesis, ADP/GDP/CDP/UDP => dATP/dGTP/dCTP/dUTP (M00053)
  PRPP biosynthesis, ribose-5P => PRPP (M00005)
  Pentose bisphosphate pathway (nucleoside degradation), archaea, nucleoside/NMP => 3-PGA/glycerone phosphate (M00968)
